Organism: Sphingomonas sabuli. Proteins placed by automatic annotation (unreviewed entries).

Sub-pathway: D-glyceraldehyde 3-phosphate and glycerone phosphate from D-glucose
Step 2 of 4: glucose-6-phosphate isomerase (EC 5.3.1.9). Genes: pgi (H8M03_04770, A0A7G9L4U2)
  alpha-D-glucose 6-phosphate = beta-D-fructose 6-phosphate [RHEA:11816]
Step 3 of 4: diphosphate--fructose-6-phosphate 1-phosphotransferase (EC 2.7.1.90). Genes: pfp (H8M03_01545, A0A7G9L375)
  beta-D-fructose 6-phosphate + diphosphate = beta-D-fructose 1,6-bisphosphate + phosphate + H(+) [RHEA:13613]

Sub-pathway: D-glyceraldehyde 3-phosphate from glycerone phosphate
Step 1 of 1: triose-phosphate isomerase (EC 5.3.1.1). Genes: tpiA (H8M03_00965, A0A7G9L2W8)
  D-glyceraldehyde 3-phosphate = dihydroxyacetone phosphate [RHEA:18585]

Sub-pathway: pyruvate from D-glyceraldehyde 3-phosphate
Step 2 of 5: phosphoglycerate kinase (EC 2.7.2.3). Genes: pgk (H8M03_00765, A0A7G9L2T3)
  (2R)-3-phosphoglycerate + ATP = (2R)-3-phospho-glyceroyl phosphate + ADP [RHEA:14801]
Step 3 of 5: phosphoglycerate mutase (2,3-diphosphoglycerate-dependent) (EC 5.4.2.11); phosphoglycerate mutase (2,3-diphosphoglycerate-independent) (EC 5.4.2.12). Genes: gpmA (H8M03_08315, A0A7G9L088)
  (2R)-2-phosphoglycerate = (2R)-3-phosphoglycerate [RHEA:15901]
Step 4 of 5: phosphopyruvate hydratase (EC 4.2.1.11). Genes: eno (H8M03_04375, A0A7G9L4M0)
  (2R)-2-phosphoglycerate = phosphoenolpyruvate + H2O [RHEA:10164]
Step 5 of 5: pyruvate kinase (EC 2.7.1.40). Genes: pyk (H8M03_09895, A0A7G9L632)
  pyruvate + ATP = phosphoenolpyruvate + ADP + H(+) [RHEA:18157]

Not placed at a step:
Other members. Genes: H8M03_00770 (A0A7G9L2T4)

Pathway: glycolysis (carbohydrate degradation) in Sphingomonas sabuli.
